Organism: Vibrio comitans NBRC 102076. Proteins placed by automatic annotation (unreviewed entries).

Member: apolipoprotein N-acyltransferase (EC 2.3.1.269). Genes: lnt (VCO01S_29710, A0A4Y3ISJ1)
  N-terminal S-1,2-diacyl-sn-glyceryl-L-cysteinyl-[lipoprotein] + a glycerophospholipid = N-acyl-S-1,2-diacyl-sn-glyceryl-L-cysteinyl-[lipoprotein] + a 2-acyl-sn-glycero-3-phospholipid + H(+) [RHEA:48228]

Pathway: lipoprotein biosynthesis (N-acyl transfer) (protein modification) in Vibrio comitans NBRC 102076.
